A KEGG organism pathway
Organism: Pseudomonas defluvii (Prokaryotes > Bacteria > other Gammaproteobacteria > Pseudomonas)
Genes are placed on KEGG's reference pathway by orthology. The organism may not use every step.
Only part of this genome's gene assignments is listed here.

[Reactions]
sn-Glycerol 3-phosphate => 1-Acyl-sn-glycerol 3-phosphate. sn-Glycerol 3-phosphate + Acyl-CoA <=> 1-Acyl-sn-glycerol 3-phosphate + CoA (R00851, EC 2.3.1.15). Catalysed by glycerol-3-phosphate O-acyltransferase: plsB (QEP73_10495).
Glycerol => sn-Glycerol 3-phosphate. ATP + Glycerol <=> ADP + sn-Glycerol 3-phosphate (R00847, EC 2.7.1.30). Catalysed by glycerol kinase: glpK (QEP73_23655).
Acyl phosphate + sn-Glycerol 3-phosphate => 1-Acyl-sn-glycerol 3-phosphate. Acyl phosphate + sn-Glycerol 3-phosphate <=> 1-Acyl-sn-glycerol 3-phosphate + Orthophosphate (R12241, EC 2.3.1.275). Catalysed by acyl phosphate:glycerol-3-phosphate acyltransferase: plsY (QEP73_02840).
D-Glycerate => 2-Phospho-D-glycerate. D-Glycerate + ATP <=> 2-Phospho-D-glycerate + ADP (R08572, EC 2.7.1.165). Catalysed by glycerate 2-kinase: QEP73_12525.
Acyl-[acyl-carrier protein] => Acyl phosphate. Acyl-[acyl-carrier protein] + Orthophosphate <=> Acyl phosphate + Acyl-carrier protein (R12240, EC 2.3.1.274). Catalysed by phosphate acyltransferase: plsX (QEP73_22065).

This pathway is Glycerolipid metabolism - Pseudomonas defluvii.
KEGG pathway pdeu00561
Class: Metabolism > Lipid metabolism
